Pyrroloquinoline quinone biosynthesis in Caldovatus sediminis

Class: Cofactor biosynthesis. Proteins placed by automatic annotation (unreviewed entries).

Member: pyrroloquinoline-quinone synthase (EC 1.3.3.11). Genes: pqqC (GCM10010964_16930, A0A8J2ZB73)
  6-(2-amino-2-carboxyethyl)-7,8-dioxo-1,2,3,4,7,8-hexahydroquinoline-2,4-dicarboxylate + 3 O2 = pyrroloquinoline quinone + 2 H2O2 + 2 H2O + H(+) [RHEA:10692]
Member: PqqA peptide cyclase (EC 1.21.98.4). Genes: pqqE (GCM10010964_16950, A0A8J2ZAE1)
  [PQQ precursor protein] + S-adenosyl-L-methionine = E-Y cross-linked-[PQQ precursor protein] + 5'-deoxyadenosine + L-methionine + H(+) [RHEA:56836]
Other members. Genes: GCM10010964_16940 (A0A8J2ZA17), pqqB (GCM10010964_16920, A0A8J2ZAR0)
